Polypeptide chain elongation in Clostridium isatidis

Class: Protein biosynthesis. Proteins placed by automatic annotation (unreviewed entries).

Other members. Genes: efp (BEN51_04040, A0A343JAW9)
